Adenosylcobalamin biosynthesis in Pseudothauera lacus

Class: Cofactor biosynthesis. Proteins placed by automatic annotation (unreviewed entries).

Sub-pathway: adenosylcobalamin from cob(II)yrinate a,c-diamide
Step 2 of 7: corrinoid adenosyltransferase (EC 2.5.1.17). Genes: cobO (C8261_16125, A0A2T4IBF2)
  2 cob(II)alamin + reduced [electron-transfer flavoprotein] + 2 ATP = 2 adenosylcob(III)alamin + 2 triphosphate + oxidized [electron-transfer flavoprotein] + 3 H(+) [RHEA:28671]
  2 cob(II)yrinate a,c diamide + reduced [electron-transfer flavoprotein] + 2 ATP = 2 adenosylcob(III)yrinate a,c-diamide + 2 triphosphate + oxidized [electron-transfer flavoprotein] + 3 H(+) [RHEA:11528]
Step 5 of 7: adenosylcobinamide-phosphate guanylyltransferase (EC 2.7.7.62); adenosylcobinamide kinase (EC 2.7.1.156). Genes: C8261_07640 (A0A2T4IFZ9)
  adenosylcob(III)inamide phosphate + GTP + H(+) = adenosylcob(III)inamide-GDP + diphosphate [RHEA:22712]
  adenosylcob(III)inamide + GTP = adenosylcob(III)inamide phosphate + GDP + H(+) [RHEA:15765]
  adenosylcob(III)inamide + ATP = adenosylcob(III)inamide phosphate + ADP + H(+) [RHEA:15769]
Step 7 of 7: adenosylcobinamide-GDP ribazoletransferase (EC 2.7.8.26). Genes: cobS (C8261_07625, A0A2T4IFX6)
  alpha-ribazole + adenosylcob(III)inamide-GDP = adenosylcob(III)alamin + GMP + H(+) [RHEA:16049]
  alpha-ribazole 5'-phosphate + adenosylcob(III)inamide-GDP = adenosylcob(III)alamin 5'-phosphate + GMP + H(+) [RHEA:23560]

Not placed at a step:
Member: threonine-phosphate decarboxylase (EC 4.1.1.81). Genes: C8261_15725 (A0A2T4IBL1)
  O-phospho-L-threonine + H(+) = (R)-1-aminopropan-2-yl phosphate + CO2 [RHEA:11492]
Other members. Genes: cobD (C8261_15720, A0A2T4IBK7), cobQ (C8261_15715, A0A2T4IBM0), cobD (C8261_15400, A0A2T4IBV7)
